Pathway: Pantothenate and CoA biosynthesis - Sodalis ligni
KEGG pathway slig00770
Organism: Sodalis ligni (Prokaryotes > Bacteria > Enterobacteria > Sodalis)
Projected from a reference pathway through KEGG orthologs, so not all of it need apply to this organism.
Class: Metabolism > Metabolism of cofactors and vitamins

## Pantothenate biosynthesis, valine/L-aspartate => pantothenate (module M00119, complete in this genome)
1. L-Valine <=> 3-Methyl-2-oxobutanoic acid. L-Valine + 2-Oxoglutarate <=> 3-Methyl-2-oxobutanoic acid + L-Glutamate (R01214, EC 2.6.1.42). Catalysed by branched-chain amino acid aminotransferase: GTU79_01360.
2. 3-Methyl-2-oxobutanoic acid => 2-Dehydropantoate. 5,10-Methylenetetrahydrofolate + 3-Methyl-2-oxobutanoic acid + H2O <=> Tetrahydrofolate + 2-Dehydropantoate (R01226, EC 2.1.2.11). Catalysed by 3-methyl-2-oxobutanoate hydroxymethyltransferase: panB (GTU79_22885).
3. 2-Dehydropantoate <=> (R)-Pantoate. (R)-Pantoate + NADP+ <=> 2-Dehydropantoate + NADPH + H+ (R02472, EC 1.1.1.169). Catalysed by 2-dehydropantoate 2-reductase: panE (GTU79_06745), GTU79_17670, GTU79_26100.
4. New starting compound: L-Aspartate => beta-Alanine. L-Aspartate <=> beta-Alanine + CO2 (R00489, EC 4.1.1.11). Catalysed by aspartate 1-decarboxylase: panD (GTU79_22895).
5. (R)-Pantoate + beta-Alanine => Pantothenate. ATP + (R)-Pantoate + beta-Alanine <=> AMP + Diphosphate + Pantothenate (R02473, EC 6.3.2.1). Catalysed by pantoate--beta-alanine ligase: panC (GTU79_22890).

## Further reactions
- D-4'-Phosphopantothenate => (R)-4'-Phosphopantothenoyl-L-cysteine. CTP + D-4'-Phosphopantothenate + L-Cysteine <=> CMP + Diphosphate + (R)-4'-Phosphopantothenoyl-L-cysteine (R04231, EC 6.3.2.5). Catalysed by phosphopantothenoylcysteine decarboxylase / phosphopantothenate---cysteine ligase: coaBC (GTU79_28860).
- (R)-4'-Phosphopantothenoyl-L-cysteine => Pantetheine 4'-phosphate. (R)-4'-Phosphopantothenoyl-L-cysteine <=> Pantetheine 4'-phosphate + CO2 (R03269, EC 4.1.1.36). Catalysed by phosphopantothenoylcysteine decarboxylase / phosphopantothenate---cysteine ligase: coaBC.
- Pantetheine 4'-phosphate <=> Dephospho-CoA. ATP + Pantetheine 4'-phosphate <=> Diphosphate + Dephospho-CoA (R03035, EC 2.7.7.3). Catalysed by pantetheine-phosphate adenylyltransferase: coaD (GTU79_28835).
- Dephospho-CoA => CoA. ATP + Dephospho-CoA <=> ADP + CoA (R00130, EC 2.7.1.24). Catalysed by dephospho-CoA kinase: coaE (GTU79_23105).
- 3-Aminopropanal => beta-Alanine. 3-Aminopropanal + NAD+ + H2O <=> beta-Alanine + NADH + H+ (R00904, EC 1.2.1.3). Catalysed by aldehyde dehydrogenase (NAD+): GTU79_04070, GTU79_09830, GTU79_17995.
- Pantetheine 4'-phosphate <=> Dephospho-CoA. Dephospho-CoA + H2O <=> Pantetheine 4'-phosphate + AMP (R03036, EC 3.6.1.9). Catalysed by nucleoside triphosphate diphosphatase: mazG (GTU79_22735).
- CoA + Apo-[acyl-carrier protein] => Acyl-carrier protein + Adenosine 3',5'-bisphosphate. CoA + Apo-[acyl-carrier protein] <=> Adenosine 3',5'-bisphosphate + Acyl-carrier protein (R01625, EC 2.7.8.7). Catalysed by holo-[acyl-carrier protein] synthase: acpS (GTU79_20945); enterobactin synthetase component D / holo-[acyl-carrier protein] synthase: GTU79_19985.
- Acyl-carrier protein => Pantetheine 4'-phosphate + Apo-[acyl-carrier protein]. Acyl-carrier protein + H2O <=> Pantetheine 4'-phosphate + Apo-[acyl-carrier protein] (R01623, EC 3.1.4.14). Catalysed by acyl carrier protein phosphodiesterase: GTU79_06630.
- Pyruvate => (S)-2-Acetolactate. (S)-2-Acetolactate + CO2 <=> 2 Pyruvate (R00226, EC 2.2.1.6). Catalysed by acetolactate synthase I/II/III large subunit: GTU79_01350, ilvI (GTU79_23235); acetolactate synthase I/III small subunit: ilvN (GTU79_23230); acetolactate synthase II small subunit: ilvM (GTU79_01355).
- (S)-2-Acetolactate => (R)-2,3-Dihydroxy-3-methylbutanoate. (R)-2,3-Dihydroxy-3-methylbutanoate + NADP+ <=> (S)-2-Acetolactate + NADPH + H+ (R04439, EC 1.1.1.86). Catalysed by ketol-acid reductoisomerase: ilvC (GTU79_01385).
- (R)-2,3-Dihydroxy-3-methylbutanoate => 3-Methyl-2-oxobutanoic acid. (R)-2,3-Dihydroxy-3-methylbutanoate <=> 3-Methyl-2-oxobutanoic acid + H2O (R04441, EC 4.2.1.9). Catalysed by dihydroxy-acid dehydratase: ilvD (GTU79_01365).
- 5,6-Dihydrouracil => 3-Ureidopropionate. 5,6-Dihydrouracil + H2O <=> 3-Ureidopropionate (R02269, EC 3.5.2.2). Catalysed by dihydropyrimidinase: hydA (GTU79_10655).
- 3-Ureidopropionate => beta-Alanine. 3-Ureidopropionate + H2O <=> beta-Alanine + CO2 + Ammonia (R00905, EC 3.5.1.6). Catalysed by beta-ureidopropionase / N-carbamoyl-L-amino-acid hydrolase: GTU79_27125, GTU79_28070, GTU79_28090.

## Other genes on the map
- /: holo-[acyl-carrier protein] synthase [EC:6.3.2.14 2.7.8.7]

## Modules complete in this genome
- Valine/isoleucine biosynthesis, pyruvate => valine / 2-oxobutanoate => isoleucine (M00019)
- Pantothenate biosynthesis, valine/L-aspartate => pantothenate (M00119)
